One subsystem of EMBL GEMs Streptomyces glauciniger CGMCC 4 1858, a genome-scale metabolic model of Streptomyces glauciniger CGMCC 4 1858: 5 reactions and 10 genes.
The model file names no subsystems; reactions are grouped by the subsystem or pathway that their identifiers have in BiGG, VMH, KEGG or MetaCyc, so a group may be only a fragment of its pathway.

1. Glutamine synthetase, EC 6.3.1.2
   ATP + L-Glutamate + Ammonium → ADP + L-Glutamine + H+ + Phosphate  (cytosol)
   Genes: WP_089221798.1 or (WP_089221769.1 and glnA [WP_089221814_1] and WP_089222202.1 and WP_089229014.1)

2. Glutamate synthase (NADPH), EC 1.4.1.13
   2-Oxoglutarate + L-Glutamine + H+ + NADPH → 2 L-Glutamate + NADP+  (cytosol)
   Genes: WP_089221957.1 and WP_089221958.1

3. Glutamate Decarboxylase, EC 4.1.1.15
   L-Glutamate + H+ → 4-Aminobutanoate + CO2  (cytosol)
   Genes: WP_089222552.1

4. Glutamate dehydrogenase  NAD, EC 1.4.1.4
   L-Glutamate + H2O + NAD+ → 2-Oxoglutarate + H+ + NADH + Ammonium  (cytosol)
   Genes: WP_089228807.1

5. Glutamate dehydrogenase (NADP), EC 1.4.1.4
   L-Glutamate + H2O + NADP+ ⇌ 2-Oxoglutarate + H+ + NADPH + Ammonium  (cytosol)
   Genes: WP_089222585.1

Genes: WP_089221798.1, WP_089221769.1, glnA, WP_089222202.1, WP_089229014.1, WP_089222552.1, WP_089228807.1, WP_089222585.1, WP_089221957.1, WP_089221958.1

Subsystem: Glutamate metabolism